# Multi-process regulation > phosphatidylinositol and inositol phosphate system > biosynthesis > inositol phosphate kinase activities > inositol polyphosphate kinase (ITPK)

Organism: Brachypodium distachyon
Source: MapMan bin assignment (PLAZA 5.0)

Genes assigned to this bin (4):
LOC100821944, LOC100824610, LOC100824952, LOC100839314

Identifier: 27.5.1.5.3
Parent bin: Multi-process regulation > phosphatidylinositol and inositol phosphate system > biosynthesis > inositol phosphate kinase activities
